SRR22360831_bin.6 (ParkinsonLab/Chicken_microbiome): pyruvate fermentation to isobutanol (engineered)
Organism: Candidatus Gallimonas intestinigallinarum
21 reactions and 4 genes.

- NAD + Ethanol ⇌ H+ + NADH + Acetaldehyde in the cytosol. Ethanol:NAD+ oxidoreductase (EC 1.1.1.1), encoded by k141_96512_1487_348.
- NAD + Glycerol ⇌ H+ + NADH + D-Glyceraldehyde in the cytosol. Glycerol:NAD+ oxidoreductase (EC 1.1.1.21, 1.1.1.139), encoded by k141_111667_5526_4591 or k141_12864_665_1627 or k141_96512_1487_348.
- 2,3-Dihydroxy-isovalerate → H2O + 3-Methyl-2-oxobutanoate in the cytosol. 2,3-Dihydroxy-3-methylbutanoate hydro-lyase (EC 4.2.1.9), encoded by k141_29537_1788_136.
- NAD + Retinol ⇌ H+ + NADH + Retinal in the cytosol. Retinol:NAD+ oxidoreductase (EC 1.1.1.1), encoded by k141_96512_1487_348.
- H+ + NADH + Propanal ⇌ NAD + Optal in the cytosol. Propane-1,3-diol:NAD+ 1-oxidoreductase (EC 1.1.1.202), encoded by k141_96512_1487_348.
- NAD + 2-phenylethanol ⇌ H+ + NADH + alpha-Tolualdehyde in the cytosol. Phenylethylalcohol:NAD+ oxidoreductase (EC 1.1.1.1), encoded by k141_96512_1487_348.
- NAD + Tyrosol ⇌ H+ + NADH + 4-Hydroxyphenylacetaldehyde in the cytosol. 4-Hydroxyphenylethanol:NAD+ oxidoreductase (EC 1.1.1.1), encoded by k141_96512_1487_348.
- NAD + 5beta-Cholestane-3alpha,7alpha,26-triol ⇌ H+ + NADH + 3alpha,7alpha-Dihydroxy-5beta-cholestan-26-al in the cytosol. rxn03282 (EC 1.1.1.1), encoded by k141_96512_1487_348.
- NAD + 3,4-Dihydroxyphenylethyleneglycol ⇌ H+ + NADH + 3,4-Dihydroxymandelaldehyde in the cytosol. 3,4-Dihydroxyphenylethyleneglycol:NAD+ oxidoreductase (EC 1.1.1.1), encoded by k141_96512_1487_348.
- 2,3-Dihydroxy-3-methylvalerate → H2O + 3MOP in the cytosol. (R)-2,3-Dihydroxy-3-methylpentanoate hydro-lyase (EC 4.2.1.9), encoded by k141_29537_1788_136.
- NAD + Isoamyl alcohol ⇌ H+ + NADH + 3-Methylbutanal in the cytosol. 3-Methylbutanol:NAD(P) oxidoreductase (EC 1.1.1.1), encoded by k141_96512_1487_348.
- NAD + 1-Naphthalenemethanol ⇌ H+ + NADH + 1-Naphthaldehyde in the cytosol. 1-hydroxymethylnaphthalene:NAD+ oxidoreductase (EC 1.1.1.1), encoded by k141_96512_1487_348.
- NAD + (2-Naphthyl)methanol ⇌ H+ + NADH + 2-Naphthaldehyde in the cytosol. (2-naphthyl)methanol:NAD+ oxidoreductase (EC 1.1.1.1), encoded by k141_96512_1487_348.
- H+ + NADH + Chloral hydrate → H2O + NAD + Trichloroethanol in the cytosol. Trichloroethanol:NAD+ oxidoreductase (EC 1.1.1.1), encoded by k141_96512_1487_348.
- 2,3-Dihydroxy-3-methylvalerate → H2O + (R)-2-Oxo-3-methylpentanoate in the cytosol. dihydroxy-acid dehydratase (2,3-dihydroxy-3-methylpentanoate) (EC 4.2.1.9), encoded by k141_29537_1788_136.
- H+ + NADH + Aldophosphamide ⇌ NAD + Alcophosphamide in the cytosol. alcophosphamide:NAD+ oxidoreductase (EC 1.1.1.1), encoded by k141_96512_1487_348.
- NAD + 2-Phenyl-1,3-propanediol monocarbamate ⇌ H+ + NADH + 3-Carbamoyl-2-phenylpropionaldehyde in the cytosol. 2-phenyl-1,3-propanediol monocarbamate:NAD+ oxidoreductase (EC 1.1.1.1), encoded by k141_96512_1487_348.
- NAD + 4-Hydroxy-5-phenyltetrahydro-1,3-oxazin-2-one ⇌ H+ + NADH + 5-Phenyl-1,3-oxazinane-2,4-dione in the cytosol. 4-hydroxy-5-phenyltetrahydro-1,3-oxazin-2-one:NAD+ oxidoreductase (EC 1.1.1.1), encoded by k141_96512_1487_348.
- NAD + trans-3-Chloro-2-propene-1-ol ⇌ H+ + NADH + 3-Chloroallyl aldehyde in the cytosol. trans-3-Chloro-2-propene-1-ol:NAD+ oxidoreductase (EC 1.1.1.1), encoded by k141_96512_1487_348.
- NAD + cis-3-Chloro-2-propene-1-ol ⇌ H+ + NADH + cis-3-Chloroallyl aldehyde in the cytosol. cis-3-Chloro-2-propene-1-ol:NAD+ oxidoreductase (EC 1.1.1.1), encoded by k141_96512_1487_348.
- (2R)-2,3-dihydroxy-3-methylbutanoate → H2O + 3-Methyl-2-oxobutanoate in the cytosol. (R)-2,3-Dihydroxy-3-methylbutanoate hydro-lyase (EC 4.2.1.9), encoded by k141_29537_1788_136.

Genes: k141_96512_1487_348, k141_111667_5526_4591, k141_12864_665_1627, k141_29537_1788_136